# Purine metabolism - Leishmania infantum
KEGG pathway lif00230
Organism: Leishmania infantum (Eukaryotes > Protists > Euglenozoa > Kinetoplasts)
Derived from the reference map by orthology, which does not show that the pathway is active here.
Class: Metabolism > Nucleotide metabolism

## Guanine ribonucleotide biosynthesis, IMP => GDP,GTP (module M00050, complete in this genome)
(1) IMP => Xanthosine 5'-phosphate. IMP + NAD+ + H2O <=> Xanthosine 5'-phosphate + NADH + H+ (R01130, EC 1.1.1.205). Catalysed by IMP dehydrogenase: LINJ_19_1590.
(2) Xanthosine 5'-phosphate => GMP. ATP + Xanthosine 5'-phosphate + Ammonia <=> AMP + Diphosphate + GMP (R01230, EC 6.3.5.2). Catalysed by GMP synthase (glutamine-hydrolysing): LINJ_22_0013. Alternatively: ATP + Xanthosine 5'-phosphate + L-Glutamine + H2O <=> AMP + Diphosphate + GMP + L-Glutamate (R01231, EC 6.3.5.2). Catalysed by GMP synthase (glutamine-hydrolysing): LINJ_22_0013.
(3) GMP <=> GDP. ATP + GMP <=> ADP + GDP (R00332, EC 2.7.4.8). Catalysed by guanylate kinase: LINJ_36_2390, LINJ_33_1150.
(4) GDP <=> GTP. ATP + GDP <=> ADP + GTP (R00330, EC 2.7.4.6). Catalysed by nucleoside-diphosphate kinase: LINJ_32_3100, LINJ_35_3910, LINJ_32_3110.

## Adenine ribonucleotide biosynthesis, IMP => ADP,ATP (module M00049, complete in this genome)
(1) IMP => N6-(1,2-Dicarboxyethyl)-AMP. GTP + IMP + L-Aspartate <=> GDP + Orthophosphate + N6-(1,2-Dicarboxyethyl)-AMP (R01135, EC 6.3.4.4). Catalysed by adenylosuccinate synthase: LINJ_13_1090.
(2) N6-(1,2-Dicarboxyethyl)-AMP => AMP. N6-(1,2-Dicarboxyethyl)-AMP <=> Fumarate + AMP (R01083, EC 4.3.2.2). Catalysed by adenylosuccinate lyase: LINJ_04_0440.
(3) AMP <=> ADP. ATP + AMP <=> 2 ADP (R00127, EC 2.7.4.3). Catalysed by adenylate kinase: LINJ_25_2480, LINJ_36_1410, LINJ_34_0120, LINJ_34_0130, LINJ_21_1490, LINJ_04_0960; adenylate kinase: LINJ_30_1880.
(4) ADP <=> ATP. ATP + NDP <=> ADP + Nucleoside triphosphate (R00331, EC 2.7.4.6). Catalysed by nucleoside-diphosphate kinase: LINJ_32_3100, LINJ_35_3910, LINJ_32_3110.

## Deoxyribonucleotide biosynthesis, ADP/GDP/CDP/UDP => dATP/dGTP/dCTP/dUTP (module M00053, complete in this genome)
(1) ADP => dADP. dADP + Thioredoxin disulfide + H2O <=> Thioredoxin + ADP (R02017, EC 1.17.4.1). Catalysed by ribonucleoside-diphosphate reductase subunit M1: LINJ_28_0980; ribonucleoside-diphosphate reductase subunit M2: LINJ_27_1970, LINJ_22_1110.
(2) dADP <=> dATP. ATP + dADP <=> ADP + dATP (R01137, EC 2.7.4.6). Catalysed by nucleoside-diphosphate kinase: LINJ_32_3100, LINJ_35_3910, LINJ_32_3110.
(3) New starting compound: GDP => dGDP. dGDP + Thioredoxin disulfide + H2O <=> GDP + Thioredoxin (R02019, EC 1.17.4.1). Catalysed by ribonucleoside-diphosphate reductase subunit M1: LINJ_28_0980; ribonucleoside-diphosphate reductase subunit M2: LINJ_27_1970, LINJ_22_1110.
(4) dGDP <=> dGTP. ATP + dGDP <=> ADP + dGTP (R01857, EC 2.7.4.6). Catalysed by nucleoside-diphosphate kinase: LINJ_32_3100, LINJ_35_3910, LINJ_32_3110.
(5) New starting compound: CDP => dCDP. dCDP + Thioredoxin disulfide + H2O <=> Thioredoxin + CDP (R02024, EC 1.17.4.1). Catalysed by ribonucleoside-diphosphate reductase subunit M1: LINJ_28_0980; ribonucleoside-diphosphate reductase subunit M2: LINJ_27_1970, LINJ_22_1110.
(6) dCDP => dCTP. ATP + dCDP <=> ADP + dCTP (R02326, EC 2.7.4.6). Catalysed by nucleoside-diphosphate kinase: LINJ_32_3100, LINJ_35_3910, LINJ_32_3110.
(7) New starting compound: UDP => dUDP. dUDP + Thioredoxin disulfide + H2O <=> Thioredoxin + UDP (R02018, EC 1.17.4.1). Catalysed by ribonucleoside-diphosphate reductase subunit M1: LINJ_28_0980; ribonucleoside-diphosphate reductase subunit M2: LINJ_27_1970, LINJ_22_1110.
(8) dUDP => dUTP. ATP + dUDP <=> ADP + dUTP (R02331, EC 2.7.4.6). Catalysed by nucleoside-diphosphate kinase: LINJ_32_3100, LINJ_35_3910, LINJ_32_3110.

## Further reactions
- 1-(5'-Phosphoribosyl)-5-amino-4-(N-succinocarboxamide)-imidazole <=> 1-(5'-Phosphoribosyl)-5-amino-4-imidazolecarboxamide. 1-(5'-Phosphoribosyl)-5-amino-4-(N-succinocarboxamide)-imidazole <=> Fumarate + 1-(5'-Phosphoribosyl)-5-amino-4-imidazolecarboxamide (R04559, EC 4.3.2.2). Catalysed by adenylosuccinate lyase: LINJ_04_0440.
- AMP => IMP. AMP + H2O <=> IMP + Ammonia (R00181, EC 3.5.4.6). Catalysed by AMP deaminase: LINJ_32_2690, LINJ_35_4860.
- Adenosine => Inosine. Adenosine + H2O <=> Inosine + Ammonia (R01560, EC 3.5.4.4). Catalysed by adenosine deaminase: AAH (LINJ_35_2200).
- Guanine => Xanthine. Guanine + H2O <=> Xanthine + Ammonia (R01676, EC 3.5.4.3). Catalysed by guanine deaminase: LINJ_29_0920.
- D-Ribose 5-phosphate => 5-Phospho-alpha-D-ribose 1-diphosphate. ATP + D-Ribose 5-phosphate <=> AMP + 5-Phospho-alpha-D-ribose 1-diphosphate (R01049, EC 2.7.6.1). Catalysed by ribose-phosphate pyrophosphokinase: LINJ_36_5630, LINJ_33_2040, LINJ_08_0520, LINJ_08_1040.
- 1-(5'-Phosphoribosyl)-5-amino-4-imidazolecarboxamide <=> 5-Amino-4-imidazolecarboxyamide. 1-(5'-Phosphoribosyl)-5-amino-4-imidazolecarboxamide + Diphosphate <=> 5-Amino-4-imidazolecarboxyamide + 5-Phospho-alpha-D-ribose 1-diphosphate (R04378, EC 2.4.2.7). Catalysed by adenine phosphoribosyltransferase: APRT (LINJ_26_0120).
- Hypoxanthine => IMP. IMP + Diphosphate <=> Hypoxanthine + 5-Phospho-alpha-D-ribose 1-diphosphate (R01132, EC 2.4.2.8). Catalysed by hypoxanthine phosphoribosyltransferase: HGPRT (LINJ_21_0980).
- dAMP <=> dADP. ATP + dAMP <=> ADP + dADP (R01547, EC 2.7.4.3). Catalysed by adenylate kinase: LINJ_25_2480, LINJ_36_1410, LINJ_34_0120, LINJ_34_0130, LINJ_21_1490, LINJ_04_0960; adenylate kinase: LINJ_30_1880.
- dAMP <=> Deoxyadenosine. dAMP + H2O <=> Deoxyadenosine + Orthophosphate (R02088, EC 3.1.3.89). Catalysed by 5'-deoxynucleotidase: LINJ_35_4170.
- Deoxyadenosine => Deoxyinosine. Deoxyadenosine + H2O <=> Deoxyinosine + Ammonia (R02556, EC 3.5.4.4). Catalysed by adenosine deaminase: AAH.
- AMP <=> Adenine. AMP + Diphosphate <=> Adenine + 5-Phospho-alpha-D-ribose 1-diphosphate (R00190, EC 2.4.2.7). Catalysed by adenine phosphoribosyltransferase: APRT.
- Inosine => Hypoxanthine. Inosine + H2O <=> Hypoxanthine + D-Ribose (R01770, EC 3.2.2.1, 3.2.2.2). Catalysed by purine nucleosidase: LINJ_29_2910; inosine/uridine nucleosidase: NH (LINJ_18_1570).
- Adenosine <=> AMP. ATP + Adenosine <=> ADP + AMP (R00185, EC 2.7.1.20). Catalysed by adenosine kinase: LINJ_30_0940, LINJ_34_3380.
- Adenosine => Adenine. Adenosine + H2O <=> Adenine + D-Ribose (R01245, EC 3.2.2.1). Catalysed by purine nucleosidase: LINJ_29_2910.
- Xanthine => Xanthosine 5'-phosphate. Xanthosine 5'-phosphate + Diphosphate <=> Xanthine + 5-Phospho-alpha-D-ribose 1-diphosphate (R02142, EC 2.4.2.8). Catalysed by hypoxanthine phosphoribosyltransferase: HGPRT.
- Xanthosine => Xanthine. Xanthosine + H2O <=> Xanthine + D-Ribose (R02143, EC 3.2.2.1). Catalysed by purine nucleosidase: LINJ_29_2910.
- ATP => 3',5'-Cyclic AMP. ATP <=> 3',5'-Cyclic AMP + Diphosphate (R00089, EC 4.6.1.1). Catalysed by adenylate cyclase: LINJ_17_0130, RAC-A (LINJ_17_0120), RAC-B2 (LINJ_17_0140), RAC-B1 (LINJ_17_0160).
- 3',5'-Cyclic AMP => AMP. 3',5'-Cyclic AMP + H2O <=> AMP (R00191, EC 3.1.4.17, 3.1.4.53). Catalysed by 3',5'-cyclic-nucleotide phosphodiesterase: PDEA (LINJ_18_1100); cAMP-specific phosphodiesterase 4: LINJ_29_2790; cAMP-specific phosphodiesterase: LINJ_15_1550, LINJ_15_1540.
- GMP => IMP. IMP + Ammonia + NADP+ <=> GMP + NADPH + H+ (R01134, EC 1.7.1.7). Catalysed by GMP reductase: LINJ_17_0870.
- Guanosine => Guanine. Guanosine + H2O <=> Guanine + D-Ribose (R01677, EC 3.2.2.1). Catalysed by purine nucleosidase: LINJ_29_2910.
- Guanine => GMP. GMP + Diphosphate <=> Guanine + 5-Phospho-alpha-D-ribose 1-diphosphate (R01229, EC 2.4.2.8). Catalysed by hypoxanthine phosphoribosyltransferase: HGPRT.
- GDP => GMP. GDP + H2O <=> GMP + Orthophosphate (R00328, EC 3.6.1.6). Catalysed by ectonucleoside triphosphate diphosphohydrolase 5/6: LINJ_15_0030.
- dGTP => dGMP. dGTP + H2O <=> dGMP + Diphosphate (R01855, EC 3.6.1.-). Catalysed by XTP/dITP diphosphohydrolase: LINJ_36_4860.
- dGMP <=> Deoxyguanosine. dGMP + H2O <=> Deoxyguanosine + Orthophosphate (R01968, EC 3.1.3.89). Catalysed by 5'-deoxynucleotidase: LINJ_35_4170.
- dGMP <=> dGDP. ATP + dGMP <=> ADP + dGDP (R02090, EC 2.7.4.8). Catalysed by guanylate kinase: LINJ_36_2390, LINJ_33_1150.
- N6-Succino-2-amino-2'-deoxyadenylate => dZMP. N6-Succino-2-amino-2'-deoxyadenylate <=> dZMP + Fumarate (R12851, EC 4.3.2.2). Catalysed by adenylosuccinate lyase: LINJ_04_0440.
- dZMP => dZDP. dZMP + ATP <=> dZDP + ADP (R12852, EC 2.7.4.8). Catalysed by guanylate kinase: LINJ_36_2390, LINJ_33_1150.
- dZDP => dZTP. dZDP + ATP <=> dZTP + ADP (R12853, EC 2.7.4.6). Catalysed by nucleoside-diphosphate kinase: LINJ_32_3100, LINJ_35_3910, LINJ_32_3110.
- Guanosine 3'-diphosphate 5'-triphosphate <=> Guanosine 3',5'-bis(diphosphate). Guanosine 3'-diphosphate 5'-triphosphate + H2O <=> Guanosine 3',5'-bis(diphosphate) + Orthophosphate (R03409, EC 3.6.1.11). Catalysed by exopolyphosphatase: LINJ_01_0310.
- GTP => 3',5'-Cyclic GMP. GTP <=> 3',5'-Cyclic GMP + Diphosphate (R00434, EC 4.6.1.1). Catalysed by adenylate cyclase: LINJ_17_0130, RAC-A, RAC-B2, RAC-B1.
- 3',5'-Cyclic GMP => GMP. 3',5'-Cyclic GMP + H2O <=> GMP (R01234, EC 3.1.4.17). Catalysed by 3',5'-cyclic-nucleotide phosphodiesterase: PDEA.
- IDP <=> ITP. ATP + IDP <=> ADP + ITP (R00722, EC 2.7.4.6). Catalysed by nucleoside-diphosphate kinase: LINJ_32_3100, LINJ_35_3910, LINJ_32_3110.
- ITP => IMP. ITP + H2O <=> IMP + Diphosphate (R00720, EC 3.6.1.66). Catalysed by XTP/dITP diphosphohydrolase: LINJ_36_4860.
- IDP => IMP. IDP + H2O <=> IMP + Orthophosphate (R00961, EC 3.6.1.6). Catalysed by ectonucleoside triphosphate diphosphohydrolase 5/6: LINJ_15_0030.
- alpha-D-Ribose 1-phosphate <=> D-Ribose 5-phosphate (R01057, EC 5.4.2.2). Catalysed by phosphoglucomutase: LINJ_21_0700, LINJ_34_3580.
- XTP => Xanthosine 5'-phosphate. XTP + H2O <=> Xanthosine 5'-phosphate + Diphosphate (R02720, EC 3.6.1.66). Catalysed by XTP/dITP diphosphohydrolase: LINJ_36_4860.
- dIDP <=> dITP. ATP + dIDP <=> ADP + dITP (R03530, EC 2.7.4.6). Catalysed by nucleoside-diphosphate kinase: LINJ_32_3100, LINJ_35_3910, LINJ_32_3110.
- dITP => 2'-Deoxyinosine 5'-phosphate. dITP + H2O <=> 2'-Deoxyinosine 5'-phosphate + Diphosphate (R03531, EC 3.6.1.66). Catalysed by XTP/dITP diphosphohydrolase: LINJ_36_4860.

## Compounds on the reference map, across all species
ATP; ADP; CO2; Ammonia; AMP; GDP; Glycine; DNA; GTP; RNA; Glyoxylate; 3'-Phosphoadenylyl sulfate; Adenosine 3',5'-bisphosphate; Sulfate; L-Glutamine; ITP; Urea; IDP; D-Ribose 5-phosphate; 5-Phospho-alpha-D-ribose 1-diphosphate; IMP; dATP; GMP; Adenine; Carbamoyl phosphate; dADP; Oxalate; Adenosine; Adenylyl sulfate; Guanine; Hypoxanthine; dGTP; HCO3-; Inosine; ADP-ribose; Deoxyguanosine; dAMP; dGDP; dGMP; Urate; Xanthine; Guanosine; Allantoate; Deoxyadenosine; 3',5'-Cyclic AMP; (S)-Ureidoglycolate; alpha-D-Ribose 1-phosphate; Xanthosine 5'-phosphate; XTP; Oxalureate; 3',5'-Cyclic GMP; Guanosine 3',5'-bis(diphosphate); P1,P4-Bis(5'-adenosyl)tetraphosphate; P1,P4-Bis(5'-guanosyl) tetraphosphate; dIDP; dITP; 3'-AMP; Oxamate; Xanthosine; (S)-Ureidoglycine; (R)(-)-Allantoin; (S)-Allantoin; 2',3'-Cyclic AMP; N-Formiminoglycine; 5-Phosphoribosylamine; Aminoimidazole ribotide; Adenosine tetraphosphate; Inosine 5'-tetraphosphate; N6-(1,2-Dicarboxyethyl)-AMP; 5'-Phosphoribosylglycinamide; 5-Amino-4-imidazolecarboxyamide; 5'-Phosphoribosyl-N-formylglycinamide; P1,P4-Bis(5'-xanthosyl) tetraphosphate; Guanosine 3'-diphosphate 5'-triphosphate; 2-(Formamido)-N1-(5'-phosphoribosyl)acetamidine; 1-(5'-Phosphoribosyl)-5-amino-4-imidazolecarboxamide; 1-(5'-Phosphoribosyl)-5-formamido-4-imidazolecarboxamide; 1-(5-Phospho-D-ribosyl)-5-amino-4-imidazolecarboxylate; 1-(5'-Phosphoribosyl)-5-amino-4-(N-succinocarboxamide)-imidazole; 5-Aminoimidazole; Deoxyinosine; Urate-3-ribonucleoside; 5-Ureido-4-imidazole carboxylate; 5-Amino-4-imidazole carboxylate; Acetyl adenylate; Guanosine 3'-phosphate; 2',3'-Cyclic GMP; Imidazolone; 2'-Deoxyinosine 5'-phosphate; P1,P3-Bis(5'-adenosyl) triphosphate; 5'-Benzoylphosphoadenosine; 5'-Butyrylphosphoinosine; 5-Hydroxyisourate; 5-Hydroxy-2-oxo-4-ureido-2,5-dihydro-1H-imidazole-5-carboxylate; 5-Carboxyamino-1-(5-phospho-D-ribosyl)imidazole; N6-Succino-2-amino-2'-deoxyadenylate; dZMP; dZDP; dZTP; 8-Hydroxyadenine; 2,8-Dihydroxyadenine

## Modules complete in this genome
- Adenine ribonucleotide biosynthesis, IMP => ADP,ATP (M00049)
- Guanine ribonucleotide biosynthesis, IMP => GDP,GTP (M00050)
- Deoxyribonucleotide biosynthesis, ADP/GDP/CDP/UDP => dATP/dGTP/dCTP/dUTP (M00053)
- PRPP biosynthesis, ribose-5P => PRPP (M00005)

## Related pathways
- Pentose phosphate pathway; Arginine biosynthesis; Alanine, aspartate and glutamate metabolism; Glycine, serine and threonine metabolism; Histidine metabolism; Glyoxylate and dicarboxylate metabolism; Thiamine metabolism; Riboflavin metabolism; Folate biosynthesis
